Pathway: Bacterial chemotaxis - Plantactinospora sp. BB1
KEGG pathway plat02030
Organism: Plantactinospora sp. BB1 (Prokaryotes > Bacteria > Actinomycetota > Plantactinospora)
Genes are placed on KEGG's reference pathway by orthology. The organism may not use every step.
Class: Cellular Processes > Cell motility

## Interactions and regulation (reference wiring, genes placed by orthology)
  Key: -> activation, -| inhibition, => induced expression, =| repressed expression, --- binding, -+- dissociation, ..> indirect effect, -/- lost interaction, ... state change.
  D-Ribose -> C6W10_20710 [rbsB]/C6W10_34725 [rbsB]/C6W10_35560 [rbsB]

## Genes
  C6W10_20710: ABC transporter substrate-binding protein [K10439]
  C6W10_34725: sugar ABC transporter substrate-binding protein [K10439]
  C6W10_35560: sugar ABC transporter [K10439]
  C6W10_20475: chemotaxis protein CheB [K03412; EC 3.1.1.61, 3.5.1.44]
  C6W10_20480: chemotaxis protein CheB [K03412; EC 3.1.1.61, 3.5.1.44]
  C6W10_20470: chemotaxis protein CheR [K00575; EC 2.1.1.80]
